Clusters of the STRING functional association network
Organism: Helianthus annuus

PAN-like domain, and NT-type C2 domain: A0A251S7A5, A0A251SM79, A0A251SMJ5, A0A251SMN4, A0A251SMR8, A0A251T1U1, A0A251T2N3, A0A251T3N2, FBW2, A0A251TLS1, A0A251U6B1, A0A251U6U9, KPRO, A0A251UEQ1, A0A251V6P8
Mixed, incl. PAN-like domain, and NT-type C2 domain: A0A251SM79, A0A251T2N3, A0A251T3N2, A0A251U6B1, A0A251U6U9, KPRO, A0A251V6P8
Mixed, incl. Ubiquitin-like modifier Hub1/Ubl5, and Microfibrillar-associated protein 1: A0A251RMF5, A0A251SJS4, A0A251SZW0, A0A251VJB9, A0A251VST6
PAN-like domain, and F-box-like: A0A251SMN4, A0A251T1U1, FBW2, A0A251TLS1, A0A251UEQ1
Mixed, incl. Protein kinase, and D-mannose binding lectin: A0A251SXL9, A0A251T1W6, A0A251TRA4, A0A251TRA5, A0A251U550, A0A251UAK0, A0A251VLD0
Protein ROH1-like, and Harbinger transposase-derived nuclease domain: A0A251SZ54, A0A251TNU5, A0A251TUU7, A0A251UUG3, A0A251UXZ0, A0A251VEE5
Mixed, incl. Sodium channel modifier 1, zinc-finger, and ARID/BRIGHT DNA binding domain: A0A251SRI1, A0A251STB0, A0A251SYL5, A0A251TMW2, A0A251UNQ2, A0A251VCW7, A0A251VE71
Mixed, incl. Transposon, En/Spm-like, and E3 ubiquitin-protein ligase PUB22/23/24-like: A0A251SGZ8, A0A251SIP6, A0A251SNA7, A0A251STX9, A0A251SVH2, A0A251T802, A0A251U4V7, A0A251UCL9, A0A251UGD8, A0A251UI76, A0A251URT1, A0A251USE9, A0A251UTR5, A0A251UUQ2, A0A251UYD6, A0A251UYK4, A0A251V3L6, A0A251V4D7, A0A251V720, A0A251VIH7, A0A251VPI5
Transposon, En/Spm-like, and E3 ubiquitin-protein ligase PUB22/23/24-like: A0A251SGZ8, A0A251SIP6, A0A251SVH2, A0A251U4V7, A0A251UGD8, A0A251UI76, A0A251USE9, A0A251UTR5, A0A251UUQ2, A0A251UYD6, A0A251UYK4, A0A251V3L6, A0A251V4D7
Mixed, incl. E3 ubiquitin-protein ligase PUB22/23/24-like, and Domain of unknown function DUF4218: A0A251SIP6, A0A251U4V7, A0A251UGD8, A0A251UUQ2, A0A251UYD6, A0A251V3L6, A0A251V4D7
Domain of unknown function DUF4216, and Transposon, En/Spm-like: A0A251SGZ8, A0A251SVH2, A0A251UI76, A0A251USE9, A0A251UTR5, A0A251UYK4
PWI domain superfamily, and Transcription elongation regulator 1-like: A0A251SPI0, A0A251SXF2, A0A251U059, A0A251UBS1, A0A251VLN8
Transposon, En/Spm-like, and Recognition of pollen: A0A251SNA7, A0A251STX9, A0A251T802, A0A251URT1, A0A251V720, A0A251VIH7, A0A251VPI5
Mixed, incl. Toll - interleukin 1 - resistance, and Cytochrome c6: A0A251RU06, A0A251RWI2, A0A251RX72, A0A251S150, A0A251SA32, A0A251SKI2, A0A251SM61, A0A251SPQ5, A0A251STW5, FRS7, A0A251T0Y8, A0A251T2A5, A0A251T390, A0A251T733, A0A251TBP0, A0A251TGK2, A0A251TMK9, A0A251TRL3, A0A251TS06, A0A251TS18, A0A251TS38, A0A251TSV1, A0A251TUL9, A0A251TUN9, A0A251TX63, A0A251TXD7, CRK2, A0A251U197, A0A251U2E5, A0A251U2T9, A0A251U4L3, A0A251UCA8, A0A251UJN7, A0A251UJQ6, A0A251USQ1, A0A251UUE5, A0A251UUF7, A0A251UUG6, A0A251UUR0, A0A251UW14, A0A251UXD1, A0A251V450, A0A251V460, A0A251V4E9, A0A251V4Y5, A0A251V8K3, A0A251VAU4, UNE10, A0A251VDF1, A0A251VHW8, A0A251VIV9, PLT2, A0A251VKV8, A0A251VP79, A0A251VPF9, A0A251VQA2
Toll - interleukin 1 - resistance, and Negative regulation of seed germination: A0A251RX72, A0A251S150, A0A251STW5, A0A251T0Y8, A0A251T733, A0A251TRL3, A0A251TS38, A0A251TSV1, A0A251TUL9, A0A251TUN9, A0A251U2E5, A0A251U4L3, A0A251UCA8, A0A251UJN7, A0A251UJQ6, A0A251UUE5, A0A251UUF7, A0A251UW14, A0A251UXD1, A0A251V450, A0A251V460, A0A251V4E9, A0A251V4Y5, A0A251V8K3, UNE10, A0A251VDF1, A0A251VHW8, A0A251VIV9, A0A251VKV8, A0A251VP79, A0A251VQA2
Toll - interleukin 1 - resistance, and Negative regulation of seed germination: A0A251RX72, A0A251STW5, A0A251T0Y8, A0A251T733, A0A251TRL3, A0A251TSV1, A0A251TUL9, A0A251TUN9, A0A251U2E5, A0A251U4L3, A0A251UCA8, A0A251UUE5, A0A251UW14, A0A251V450, A0A251V460, A0A251V4E9, A0A251V8K3, UNE10, A0A251VDF1, A0A251VHW8, A0A251VIV9, A0A251VKV8, A0A251VP79
Toll - interleukin 1 - resistance: A0A251RX72, A0A251STW5, A0A251T0Y8, A0A251TRL3, A0A251TUN9, A0A251U4L3, A0A251UCA8, A0A251UUE5, A0A251UW14, A0A251V450, A0A251V460, A0A251V8K3, UNE10, A0A251VDF1, A0A251VHW8, A0A251VIV9, A0A251VP79
Toll - interleukin 1 - resistance, and Negative regulation of seed germination: A0A251RX72, A0A251T0Y8, A0A251TUN9, A0A251UCA8, A0A251UUE5, A0A251UW14, A0A251V8K3, UNE10, A0A251VHW8, A0A251VIV9, A0A251VP79
Mixed, incl. Negative regulation of seed germination, and Leucine rich repeat 4: A0A251T0Y8, A0A251UCA8, A0A251UUE5, A0A251V8K3, UNE10
Powdery mildew resistance protein, RPW8 domain, and Toll - interleukin 1 - resistance: A0A251S150, A0A251UJN7, A0A251UJQ6, A0A251UUF7, A0A251UXD1, A0A251V4Y5
Mostly uncharacterized, incl. Cytochrome c6, and Histone H3-K23 acetylation: A0A251RU06, A0A251RWI2, A0A251SA32, A0A251SKI2, A0A251SM61, A0A251SPQ5, FRS7, A0A251T2A5, A0A251T390, A0A251TBP0, A0A251TGK2, A0A251TMK9, A0A251TS06, A0A251TX63, A0A251TXD7, CRK2, A0A251U197, A0A251U2T9, A0A251USQ1, A0A251UUR0, A0A251VAU4, PLT2
Mostly uncharacterized, incl. Cytochrome c6, and Response to L-ascorbic acid: A0A251RU06, A0A251RWI2, A0A251SA32, A0A251SKI2, A0A251SM61, A0A251SPQ5, FRS7, A0A251T2A5, A0A251T390, A0A251TBP0, A0A251TGK2, A0A251TMK9, A0A251U2T9, A0A251USQ1, A0A251UUR0, A0A251VAU4, PLT2
Mostly uncharacterized, incl. Response to L-ascorbic acid, and Regulation of TP53 Activity through Acetylation: A0A251RWI2, A0A251SA32, A0A251SKI2, A0A251SPQ5, A0A251T390, A0A251TBP0, A0A251TMK9, A0A251USQ1, A0A251UUR0, A0A251VAU4, PLT2
Mixed, incl. Response to L-ascorbic acid, and Myosin-binding protein: A0A251SA32, A0A251SPQ5, A0A251TBP0, A0A251USQ1, A0A251VAU4, PLT2
Mixed, incl. Toll - interleukin 1 - resistance, and Vacuolar protein sorting-associated protein 13: A0A251SMA7, A0A251SXZ8, A0A251T1R8, A0A251T5U5, A0A251TMX3, A0A251TR73, A0A251TRQ8, A0A251TSQ0, A0A251TVF6, A0A251UEX4, A0A251UHD1, A0A251URA6, A0A251UUL5, A0A251UVZ0, A0A251UWB4, A0A251UWD7, A0A251V1M0, A0A251VED8
Mixed, incl. Negative regulation of seed germination, and Toll - interleukin 1 - resistance: A0A251SMA7, A0A251SXZ8, A0A251T1R8, A0A251TR73, A0A251TRQ8, A0A251TVF6, A0A251UHD1, A0A251UVZ0, A0A251UWB4, A0A251UWD7, A0A251VED8
Mixed, incl. Negative regulation of seed germination, and Recognition of pollen: A0A251SMA7, A0A251SXZ8, A0A251TR73, A0A251UHD1, A0A251UVZ0, A0A251VED8
Powdery mildew resistance protein, RPW8 domain, and Toll/interleukin-1 receptor homology (TIR) domain superfamily: A0A251TS23, A0A251TS43, A0A251TUI6, A0A251ULZ5, A0A251V9E0
Mixed, incl. mRNA stabilization, and Malectin-like domain: A0A251T453, MRL1, A0A251U1I2, A0A251U5I0, A0A251UGK1, GT2, RHS16, A0A251V7G8, A0A251V9E3, A0A251VAA8
mRNA stabilization, and Malectin-like domain: A0A251T453, MRL1, A0A251U5I0, RHS16, A0A251V9E3
Powdery mildew resistance protein, RPW8 domain, and Toll - interleukin 1 - resistance: A0A251SWE5, A0A251SX25, A0A251SYU3, A0A251T8W9, A0A251TSE3, A0A251TUG8, A0A251UAE8, A0A251UB88, A0A251UKK5, A0A251UL05, A0A251VQW2
Powdery mildew resistance protein, RPW8 domain, and Toll - interleukin 1 - resistance: A0A251TSE3, A0A251UAE8, A0A251UB88, A0A251UKK5, A0A251UL05, A0A251VQW2
Mixed, incl. PGG domain, and Protein Networked (NET), actin-binding (NAB) domain: A0A251RPY6, A0A251RQJ2, A0A251RQR4, AT21C, A0A251S2J1, A0A251SC44, A0A251SES2, A0A251SGE4, A0A251SH48, A0A251SHN4, A0A251SHT3, A0A251SHV2, A0A251SHV4, A0A251SI89, A0A251SIM6, A0A251SKK4, A0A251SKX7, A0A251SLY2, CYCD3:2, A0A251SUK1, A0A251SUM3, A0A251T3R0, A0A251T5G3, PTL, A0A251T8R0, A0A251TAA9, GBF1, A0A251TCG0, A0A251TEA1, A0A251TFV0, A0A251TLS6, A0A251TPW1, A0A251TS36, A0A251TU09, A0A251TVP7, A0A251TWS4, A0A251TXA3, A0A251TZP1, PUB38, A0A251U2X9, A0A251U531, A0A251UB32, A0A251UEZ0, A0A251UJ60, A0A251UJ64, A0A251UP72, A0A251UQ02, A0A251UR07, A0A251URT8, A0A251UT71, A0A251UWP2, A0A251UXE2, A0A251V2Z0, A0A251V3Y6, A0A251V982, A0A251VBV8, A0A251VHI5, A0A251VKZ1, A0A251VLJ3, A0A251VLP7
Mixed, incl. PGG domain, and Protein Networked (NET), actin-binding (NAB) domain: A0A251RPY6, A0A251RQJ2, A0A251RQR4, AT21C, A0A251S2J1, A0A251SC44, A0A251SES2, A0A251SGE4, A0A251SH48, A0A251SHN4, A0A251SHT3, A0A251SHV2, A0A251SHV4, A0A251SI89, A0A251SIM6, A0A251SKX7, A0A251SLY2, CYCD3:2, A0A251SUK1, A0A251SUM3, A0A251T3R0, PTL, A0A251T8R0, A0A251TAA9, GBF1, A0A251TCG0, A0A251TFV0, A0A251TLS6, A0A251TS36, A0A251TU09, A0A251TVP7, A0A251TWS4, A0A251TXA3, A0A251TZP1, PUB38, A0A251U2X9, A0A251UB32, A0A251UEZ0, A0A251UJ60, A0A251UJ64, A0A251UP72, A0A251UQ02, A0A251UR07, A0A251URT8, A0A251UWP2, A0A251UXE2, A0A251V2Z0, A0A251V982, A0A251VBV8, A0A251VHI5, A0A251VKZ1, A0A251VLJ3, A0A251VLP7
Mixed, incl. PGG domain, and Protein Networked (NET), actin-binding (NAB) domain: A0A251RPY6, A0A251RQJ2, AT21C, A0A251S2J1, A0A251SC44, A0A251SES2, A0A251SGE4, A0A251SH48, A0A251SHT3, A0A251SHV2, A0A251SHV4, A0A251SI89, A0A251SKX7, CYCD3:2, A0A251SUK1, A0A251SUM3, A0A251T3R0, A0A251T8R0, A0A251TAA9, A0A251TCG0, A0A251TFV0, A0A251TLS6, A0A251TU09, A0A251TVP7, A0A251TWS4, A0A251TXA3, A0A251TZP1, A0A251UEZ0, A0A251UJ60, A0A251UJ64, A0A251UP72, A0A251UQ02, A0A251UR07, A0A251URT8, A0A251V2Z0, A0A251V982, A0A251VBV8, A0A251VHI5, A0A251VKZ1, A0A251VLJ3, A0A251VLP7
Mixed, incl. PGG domain, and Protein Networked (NET), actin-binding (NAB) domain: A0A251RPY6, A0A251RQJ2, AT21C, A0A251S2J1, A0A251SES2, A0A251SHT3, A0A251SHV4, A0A251SKX7, CYCD3:2, A0A251SUK1, A0A251SUM3, A0A251T3R0, A0A251T8R0, A0A251TAA9, A0A251TCG0, A0A251TFV0, A0A251TLS6, A0A251TU09, A0A251TVP7, A0A251TWS4, A0A251TXA3, A0A251UEZ0, A0A251UJ60, A0A251UJ64, A0A251UP72, A0A251UQ02, A0A251UR07, A0A251URT8, A0A251V2Z0, A0A251V982, A0A251VBV8, A0A251VKZ1, A0A251VLJ3
Mixed, incl. Protein Networked (NET), actin-binding (NAB) domain, and RING-H2 finger protein ATL20-22-like: A0A251RPY6, AT21C, A0A251SES2, A0A251SHT3, A0A251SHV4, A0A251SKX7, A0A251SUK1, A0A251SUM3, A0A251T3R0, A0A251TAA9, A0A251TCG0, A0A251TLS6, A0A251TU09, A0A251TWS4, A0A251TXA3, A0A251UEZ0, A0A251UJ60, A0A251UJ64, A0A251UP72, A0A251UQ02, A0A251UR07, A0A251URT8, A0A251V982, A0A251VLJ3
Mixed, incl. Protein Networked (NET), actin-binding (NAB) domain, and FIST, C-domain: A0A251RPY6, A0A251SES2, A0A251SHT3, A0A251SHV4, A0A251SUK1, A0A251SUM3, A0A251TAA9, A0A251TCG0, A0A251TLS6, A0A251TWS4, A0A251UEZ0, A0A251UJ60, A0A251UP72, A0A251UR07, A0A251URT8, A0A251V982, A0A251VLJ3
Mixed, incl. FIST, C-domain, and TNFR/NGFR cysteine-rich region: A0A251SES2, A0A251SUK1, A0A251SUM3, A0A251TCG0, A0A251UJ60, A0A251UR07, A0A251V982
Mixed, incl. Interactor of constitutive active ROPs, and N-terminal C2 in EEIG1 and EHBP1 proteins: A0A251RPY6, A0A251SHT3, A0A251TLS6, A0A251UEZ0, A0A251UP72, A0A251VLJ3
